AMP biosynthesis via salvage pathway in Bifidobacterium tissieri

Class: Purine metabolism. Proteins placed by automatic annotation (unreviewed entries).

Sub-pathway: AMP from ADP
Step 1 of 1: adenylate kinase (EC 2.7.4.3). Genes: adk (BTIS_0544, A0A261FIK4)
  AMP + ATP = 2 ADP [RHEA:12973]

Sub-pathway: AMP from adenine
Step 1 of 1: adenine phosphoribosyltransferase (EC 2.4.2.7). Genes: apt (BTIS_1637, A0A261FD61)
  AMP + diphosphate = 5-phospho-alpha-D-ribose 1-diphosphate + adenine [RHEA:16609]
